One subsystem of EMBL GEMs Xanthomonas citri pv vignicola CFBP7111, a genome-scale metabolic model of Xanthomonas citri pv vignicola CFBP7111: 3 reactions and 1 gene.
The model file names no subsystems; reactions are grouped by the subsystem or pathway that their identifiers have in BiGG, VMH, KEGG or MetaCyc, so a group may be only a fragment of its pathway.

- Dihydroneopterin → Glycolaldehyde + 2 Amino 4 hydroxy 6 hydroxymethyl 7 8 dihydropteridine in the cytosol. Dihydroneopterin aldolase, no gene assigned.
- 4-Aminobenzoate + 2 Amino 4 hydroxy 6 hydroxymethyl 7 8 dihydropteridine → Dihydropteroate + H2O in the cytosol. Dihydropteroate synthase, encoded by WP_089112632.1.
- Chorismate + Ammonium → 4-amino-4-deoxychorismate + H2O in the cytosol. PABB (EC 2.6.1.85), no gene assigned.

Subsystem: Folate biosynthesis